Pathway: Sulfoquinovose metabolism - Asparagus officinalis (garden asparagus)
KEGG pathway aof00566
Organism: Asparagus officinalis (garden asparagus) (Eukaryotes > Plants > Monocots > Asparagus family)
Projected from a reference pathway through KEGG orthologs, so not all of it need apply to this organism.
Only part of this genome's gene assignments is listed here.

## Sulfoquinovosyldiacylglycerol (SQDG) biosynthesis, glucose-1P => SQDG (module M01048, partly present)
1) D-Glucose 1-phosphate => UDP-glucose. UTP + D-Glucose 1-phosphate <=> Diphosphate + UDP-glucose (R00289, EC 2.7.7.9). Catalysed by UTP---glucose-1-phosphate uridylyltransferase: 109829714.
2) UDP-glucose => UDP-6-sulfoquinovose. UDP-glucose + Sulfite <=> UDP-6-sulfoquinovose + H2O (R05775, EC 3.13.1.1). Catalysed by UDP-sulfoquinovose synthase: 109842717.
3) UDP-6-sulfoquinovose + 1,2-Diacyl-sn-glycerol => Sulfoquinovosyldiacylglycerol. Reaction R06867.

## Further reactions
  (2R)-3-Sulfolactate <=> 3-Sulfopyruvate. (2R)-3-Sulfolactate + NAD+ <=> 3-Sulfopyruvate + NADH + H+ (R07136, EC 1.1.1.37). Catalysed by malate dehydrogenase: 109827575, 109839501, 109851592; malate dehydrogenase: 109819463, 109832557, 109833145, 109834303, 109840036, 109843951, 109847773.
